Rap1 signaling pathway - Trachypithecus francoisi (Francois's langur)
KEGG pathway tfn04015
Organism: Trachypithecus francoisi (Francois's langur) (Eukaryotes > Animals > Mammals > Primates)
Projected from a reference pathway through KEGG orthologs, so not all of it need apply to this organism.
Class: Environmental Information Processing > Signal transduction

Interactions and regulation (reference wiring, genes placed by orthology)
DRD2/CNR1 activates GNAI1 group (GNAI1, GNAI3, GNAI2, GNAO1).
Calcium cation binds CALM2 group (CALM2, CALML4, CALM1, CALML3, CALML5, CALM3, CALML6, 117069878 [CALM], 117070827 [CALM], 117079553 [CALM], 117095064 [CALM]).
CALM2 group activates ADCY1 group (ADCY1, ADCY2, ADCY3, ADCY4, ADCY5, ADCY6, ADCY7, ADCY8, ADCY9).
ADCY1 group activates 3',5'-Cyclic AMP.
3',5'-Cyclic AMP activates RAPGEF3/RAPGEF4.
RAPGEF3/RAPGEF4 activates RAP1A/RAP1B/117098609 [RAP1B].
MRAS inhibits RAPGEF5.
RAPGEF5 activates RAP1A/RAP1B/117098609 [RAP1B].
GDP binds RAP1A/RAP1B/117098609 [RAP1B].
DOCK4 activates RAP1A/RAP1B/117098609 [RAP1B].
RAP1GAP activates RAP1A/RAP1B/117098609 [RAP1B].
RAP1A/RAP1B/117098609 [RAP1B] activates 117082219 [APBB1IP], ARAP3, the complex of SRC + FARP2, the complex of VAV3/VAV1/VAV2 + TIAM1, AFDN, KRIT1, RGS14, RASSF5, PRKD3/PRKD1/PRKD2, BRAF, MAP2K3/MAP2K6, PIK3CA group (PIK3CA, PIK3CB, PIK3CD, PIK3R1, PIK3R2, PIK3R3) and 117091955 [PLCE].
RAP1A/RAP1B/117098609 [RAP1B] inhibits ID1 and RALGDS/117087293 [RALGDS].
RALGDS/117087293 [RALGDS] activates RALA/RALB and RAC1 group (RAC1, RAC2, RAC3, 117085754 [RAC1]).
ID1 inhibits THBS1.
ARAP3 activates RHOA.
RHOA activates ACTG1 group (ACTG1, ACTB, 117081956 [ACTB_G1], 117083152 [ACTB_G1], 117094375 [ACTB_G1]).
117082219 [APBB1IP] activates TLN2/TLN1, PFN3/PFN1/PFN2 and VASP group (VASP, ENAH, EVL, 117090727 [VASP]).
TLN2/TLN1 activates ITGA2B/ITGB3.
VASP group activates ACTG1 group.
PFN3/PFN1/PFN2 activates ACTG1 group.
The complex of SRC + FARP2 activates CDC42/117063724 [CDC42].
CDC42/117063724 [CDC42] activates ACTG1 group and the complex of PRKCZ/PRKCI + PARD6G/PARD6B/PARD6A + PARD3.
RASSF5 activates ITGAL group (ITGAL, ITGAM, ITGB2, ITGB1, 117090698 [ITGB2]).
RGS14 activates ITGAL group.
KRIT1 activates CTNNB1.
CTNNB1 activates CDH1.
AFDN activates CTNND1.
AFDN inhibits SIPA1.
SIPA1 activates RAP1A/RAP1B/117098609 [RAP1B].
CTNND1 activates CDH1.
The complex of VAV3/VAV1/VAV2 + TIAM1 activates RAC1 group.
RAC1 group activates the complex of PRKCZ/PRKCI + PARD6G/PARD6B/PARD6A + PARD3.
PIK3CA group activates AKT1/AKT3/AKT2.
MAP2K3/MAP2K6 activates MAPK13 group (MAPK13, MAPK14, MAPK12, MAPK11).
BRAF activates MAP2K1/MAP2K2.
MAP2K1/MAP2K2 activates MAPK3/MAPK1 by phosphorylation.
PRKD3/PRKD1/PRKD2 activates ITGAL group.
F2R group (F2R, F2RL3, P2RY1, FPR1, LPAR1, LPAR2, LPAR3, LPAR4, LPAR5, ADORA2A, ADORA2B, 117080883 [LPAR1]) activates 117068997 [GNAS]/117069000 [GNAS] and GNAQ.
GNAQ activates PLCB4 group (PLCB4, PLCB1, PLCB2, PLCB3).
PLCB4 group activates Diacylglycerol and Calcium cation.
Calcium cation activates RASGRP2.
RASGRP2 activates RAP1A/RAP1B/117098609 [RAP1B].
Diacylglycerol activates RASGRP3.
RASGRP3 activates RAP1A/RAP1B/117098609 [RAP1B].
117068997 [GNAS]/117069000 [GNAS] activates ADCY1 group.
SIPA1L2 activates RAP1A/RAP1B/117098609 [RAP1B].
EGF group (EGF, FGF1, FGF2, FGF10, FGF18, FGF8, FGF7, FGF22, FGF9, FGF16, FGF3, FGF4, FGF5, FGF6, FGF20, FGF17, FGF19, FGF21, FGF23, NGF, INS, IGF1, PDGFA, PDGFB, PDGFD, CSF1, KITLG, VEGFA, PGF, VEGFD, VEGFC, HGF, ANGPT1, ANGPT2, ANGPT4, EFNA5, EFNA3, EFNA4, EFNA1, EFNA2) activates EGFR group (EGFR, FGFR1, FGFR2, FGFR3, FGFR4, NGFR, INSR, IGF1R, PDGFRA, PDGFRB, CSF1R, KIT, FLT1, FLT4, KDR, MET, TEK, EPHA2).
EGFR group activates PLCB4 group and CRK/CRKL.
CRK/CRKL activates RAPGEF1.
RAPGEF1 activates RAP1A/RAP1B/117098609 [RAP1B].
CDH1 activates RAPGEF1.
BCAR1 activates CRK/CRKL.
117072419 [TRBV]/117072420 [TRBV] activates LAT.
LAT activates the complex of FYB1 + SKAP1.
CTNNB1 activates MAGI1/MAGI2/MAGI3.
MAGI1/MAGI2/MAGI3 activates RAPGEF6.
RAPGEF6 activates RAP1A/RAP1B/117098609 [RAP1B].
PLCG1 activates Diacylglycerol and Calcium cation.
Diacylglycerol activates PRKCA/PRKCB/PRKCG.
PRKCA/PRKCB/PRKCG activates PRKD3/PRKD1/PRKD2.
PRKD3/PRKD1/PRKD2 activates RAP1A/RAP1B/117098609 [RAP1B].
SKAP1 activates RAP1A/RAP1B/117098609 [RAP1B].
GTP binds RAP1A/RAP1B/117098609 [RAP1B].
HRAS/NRAS/RRAS activates BRAF, RAF1/117084479 [RAF1] and 117091955 [PLCE].
HRAS/NRAS/RRAS binds GTP.
RAF1/117084479 [RAF1] activates MAP2K1/MAP2K2.

Genes
PIK3CA (117083761): phosphatidylinositol 4,5-bisphosphate 3-kinase catalytic subunit alpha isoform isoform X1 [K00922; EC 2.7.1.153]
PIK3CB (117084122): phosphatidylinositol 4,5-bisphosphate 3-kinase catalytic subunit beta isoform [K00922; EC 2.7.1.153]
PIK3CD (117093348): phosphatidylinositol 4,5-bisphosphate 3-kinase catalytic subunit delta isoform isoform X1 [K00922; EC 2.7.1.153]
PLCG1 (117068778): 1-phosphatidylinositol 4,5-bisphosphate phosphodiesterase gamma-1 isoform X1 [K01116; EC 3.1.4.11]
CTNNB1 (117083938): catenin beta-1 isoform X1 [K02105]
CALM2 (117062348): calmodulin-2 [K02183]
117069878: calmodulin-1-like [K02183]
CALML4 (117070455): LOW QUALITY PROTEIN: calmodulin-like protein 4 [K02183]
117070827: calmodulin-1 [K02183]
CALM1 (117071553): calmodulin-1 [K02183]
117079553: calmodulin-1-like [K02183]
CALML3 (117082197): calmodulin-like protein 3 [K02183]
CALML5 (117082198): calmodulin-like protein 5 [K02183]
CALM3 (117091446): calmodulin-3 [K02183]
CALML6 (117093967): calmodulin-like protein 6 isoform X1 [K02183]
117095064: calmodulin-1-like [K02183]
NGF (117075427): beta-nerve growth factor [K02582]
NGFR (117067192): tumor necrosis factor receptor superfamily member 16 [K02583]
PIK3R1 (117065206): phosphatidylinositol 3-kinase regulatory subunit alpha isoform X1 [K02649]
PIK3R2 (117075022): phosphatidylinositol 3-kinase regulatory subunit beta [K02649]
PIK3R3 (117092662): phosphatidylinositol 3-kinase regulatory subunit gamma isoform X1 [K02649]
PRKCA (117067396): protein kinase C alpha type isoform X1 [K02677; EC 2.7.11.13]
HRAS (117081688): GTPase HRas isoform X1 [K02833]
F2R (117065283): proteinase-activated receptor 1 isoform X1 [K03914]
DRD2 (117080907): D(2) dopamine receptor [K04145]
FPR1 (117091693): formyl peptide receptor 1 [K04172]
F2RL3 (117074734): proteinase-activated receptor 4 [K04236]
PARD3 (117082638): partitioning defective 3 homolog isoform X1 [K04237]
ADORA2A (117079026): LOW QUALITY PROTEIN: adenosine receptor A2a [K04266]
ADORA2B (117066424): adenosine receptor A2b [K04267]
P2RY1 (117079780): P2Y purinoceptor 1 [K04270]
LPAR4 (117077340): lysophosphatidic acid receptor 4 [K04275]
CNR1 (117097066): cannabinoid receptor 1 [K04277]
117080883: LOW QUALITY PROTEIN: lysophosphatidic acid receptor 1-like [K04289]
LPAR1 (117098844): lysophosphatidic acid receptor 1 isoform X1 [K04289]
LPAR2 (117076639): lysophosphatidic acid receptor 2 [K04291]
LPAR3 (117092176): lysophosphatidic acid receptor 3 isoform X1 [K04294]
RAPGEF4 (117094851): rap guanine nucleotide exchange factor 4 isoform X1 [K04351]
RAP1A (117076028): ras-related protein Rap-1A isoform X1 [K04353]
EGF (117085785): pro-epidermal growth factor isoform X1 [K04357]
FGF10 (117065085): fibroblast growth factor 10 [K04358]
FGF18 (117065449): fibroblast growth factor 18 [K04358]
FGF8 (117067885): fibroblast growth factor 8 isoform X1 [K04358]
FGF7 (117070685): fibroblast growth factor 7 [K04358]
FGF22 (117074128): fibroblast growth factor 22 isoform X1 [K04358]
FGF9 (117074964): fibroblast growth factor 9 [K04358]
FGF16 (117077528): fibroblast growth factor 16 [K04358]
FGF3 (117079898): fibroblast growth factor 3 [K04358]
FGF4 (117080722): fibroblast growth factor 4 [K04358]
FGF5 (117085405): fibroblast growth factor 5 isoform X1 [K04358]
FGF6 (117090673): fibroblast growth factor 6 [K04358]
FGF20 (117092120): fibroblast growth factor 20 [K04358]
FGF17 (117092974): fibroblast growth factor 17 isoform X1 [K04358]
PDGFA (117072614): platelet-derived growth factor subunit A isoform X1 [K04359]
EGFR (117073506): epidermal growth factor receptor isoform X1 [K04361; EC 2.7.10.1]
FGFR1 (117094867): fibroblast growth factor receptor 1 isoform X1 [K04362; EC 2.7.10.1]
PDGFRA (117085606): platelet-derived growth factor receptor alpha [K04363; EC 2.7.10.1]
BRAF (117072297): serine/threonine-protein kinase B-raf isoform X1 [K04365; EC 2.7.11.1]
RAF1 (117083269): RAF proto-oncogene serine/threonine-protein kinase isoform X1 [K04366; EC 2.7.11.1]
117084479: LOW QUALITY PROTEIN: RAF proto-oncogene serine/threonine-protein kinase-like [K04366; EC 2.7.11.1]
MAP2K1 (117070473): dual specificity mitogen-activated protein kinase kinase 1 [K04368; EC 2.7.12.2]
MAP2K2 (117076490): dual specificity mitogen-activated protein kinase kinase 2 [K04369; EC 2.7.12.2]
MAPK3 (117087606): mitogen-activated protein kinase 3 isoform X1 [K04371; EC 2.7.11.24]
MAPK1 (117096627): mitogen-activated protein kinase 1 [K04371; EC 2.7.11.24]
RAC1 (117073672): ras-related C3 botulinum toxin substrate 1 isoform X1 [K04392]
117085754: ras-related C3 botulinum toxin substrate 1-like [K04392]
117063724: cell division control protein 42 homolog [K04393]
CDC42 (117093160): cell division control protein 42 homolog isoform X1 [K04393]
MAP2K3 (117089741): dual specificity mitogen-activated protein kinase kinase 3 isoform X1 [K04432; EC 2.7.12.2]
MAP2K6 (117066601): dual specificity mitogen-activated protein kinase kinase 6 isoform X1 [K04433; EC 2.7.12.2]
CRK (117067958): adapter molecule crk isoform X1 [K04438]
CRKL (117096632): crk-like protein [K04438]
MAPK13 (117087120): mitogen-activated protein kinase 13 isoform X1 [K04441; EC 2.7.11.24]
MAPK14 (117087121): mitogen-activated protein kinase 14 isoform X1 [K04441; EC 2.7.11.24]
MAPK12 (117096273): mitogen-activated protein kinase 12 isoform X1 [K04441; EC 2.7.11.24]
MAPK11 (117096276): mitogen-activated protein kinase 11 [K04441; EC 2.7.11.24]
AKT1 (117071286): RAC-alpha serine/threonine-protein kinase [K04456; EC 2.7.11.1]
AKT3 (117076331): RAC-gamma serine/threonine-protein kinase isoform X1 [K04456; EC 2.7.11.1]
AKT2 (117091956): RAC-beta serine/threonine-protein kinase isoform X1 [K04456; EC 2.7.11.1]
RHOA (117081433): transforming protein RhoA [K04513]
INS (117081143): insulin [K04526]
INSR (117076717): insulin receptor isoform X1 [K04527; EC 2.7.10.1]
GNAO1 (117087809): guanine nucleotide-binding protein G(o) subunit alpha isoform X1 [K04534]
GNAI1 (117072581): guanine nucleotide-binding protein G(i) subunit alpha-1 [K04630]
GNAI3 (117075132): guanine nucleotide-binding protein G(i) subunit alpha [K04630]
GNAI2 (117081788): guanine nucleotide-binding protein G(i) subunit alpha-2 [K04630]
117068997: neuroendocrine secretory protein 55 [K04632]
117069000: guanine nucleotide-binding protein G(s) subunit alpha isoform X1 [K04632]
GNAQ (117098435): guanine nucleotide-binding protein G(q) subunit alpha isoform X1 [K04634]
ID1 (117068614): DNA-binding protein inhibitor ID1 [K04680]
IGF1R (117070145): insulin-like growth factor 1 receptor isoform X1 [K05087; EC 2.7.10.1]
PDGFRB (117065596): platelet-derived growth factor receptor beta [K05089; EC 2.7.10.1]
CSF1R (117065594): macrophage colony-stimulating factor 1 receptor [K05090; EC 2.7.10.1]
KIT (117085603): mast/stem cell growth factor receptor Kit isoform X1 [K05091; EC 2.7.10.1]
FGFR2 (117065679): fibroblast growth factor receptor 2 isoform X1 [K05093; EC 2.7.10.1]
FGFR3 (117085041): fibroblast growth factor receptor 3 isoform X1 [K05094; EC 2.7.10.1]
FGFR4 (117065345): LOW QUALITY PROTEIN: fibroblast growth factor receptor 4 [K05095; EC 2.7.10.1]
FLT1 (117097913): vascular endothelial growth factor receptor 1 isoform X1 [K05096; EC 2.7.10.1]
FLT4 (117064804): vascular endothelial growth factor receptor 3 isoform X1 [K05097; EC 2.7.10.1]
KDR (117085601): vascular endothelial growth factor receptor 2 [K05098; EC 2.7.10.1]
MET (117073436): hepatocyte growth factor receptor [K05099; EC 2.7.10.1]
EPHA2 (117093258): ephrin type-A receptor 2 [K05103; EC 2.7.10.1]
TEK (117098682): angiopoietin-1 receptor isoform X1 [K05121; EC 2.7.10.1]
GRIN1 (117099100): glutamate receptor ionotropic, NMDA 1 isoform X1 [K05208]
117097668: glutamate receptor ionotropic, NMDA 2A [K05209]
GRIN2B (117090480): glutamate receptor ionotropic, NMDA 2B [K05210]
VEGFA (117087278): vascular endothelial growth factor A isoform X1 [K05448]
VEGFD (117077572): vascular endothelial growth factor D [K05449]
VEGFC (117086157): vascular endothelial growth factor C [K05449]
PDGFD (117080013): platelet-derived growth factor D isoform X1 [K05450]
CSF1 (117074284): macrophage colony-stimulating factor 1 isoform X1 [K05453]
IGF1 (117089531): insulin-like growth factor I isoform X1 [K05459]
HGF (117072632): hepatocyte growth factor isoform X1 [K05460]
KITLG (117089655): kit ligand isoform X1 [K05461]
EFNA5 (117064847): ephrin-A5 isoform X1 [K05462]
EFNA3 (117075154): ephrin-A3 isoform X1 [K05462]
EFNA4 (117075155): ephrin-A4 [K05462]
EFNA1 (117076182): ephrin-A1 [K05462]
EFNA2 (117076300): ephrin-A2 [K05462]
ANGPT1 (117079102): angiopoietin-1 isoform X1 [K05465]
ANGPT2 (117063715): angiopoietin-2 isoform X1 [K05466]
ANGPT4 (117068587): angiopoietin-4 [K05467]
MAGI2 (117073702): membrane-associated guanylate kinase, WW and PDZ domain-containing protein 2 isoform X1 [K05629]
MAGI1 (117083098): membrane-associated guanylate kinase, WW and PDZ domain-containing protein 1 isoform X1 [K05631]
CDH1 (117087958): cadherin-1 isoform X1 [K05689]
CTNND1 (117079996): catenin delta-1 isoform X1 [K05690]
ACTG1 (117066827): actin, cytoplasmic 2 [K05692]
ACTB (117072721): actin, cytoplasmic 1 [K05692]
117081956: actin, cytoplasmic 1-like [K05692]
117083152: actin [K05692]
117094375: LOW QUALITY PROTEIN: actin-like [K05692]
AFDN (117096874): afadin isoform X1 [K05702]
SRC (117068749): proto-oncogene tyrosine-protein kinase Src [K05704; EC 2.7.10.2]
ITGAL (117087649): integrin alpha-L isoform X1 [K05718]
ITGB1 (117082160): integrin beta-1 isoform X1 [K05719]
BCAR1 (117088057): LOW QUALITY PROTEIN: breast cancer anti-estrogen resistance protein 1 [K05726]
VAV3 (117075753): guanine nucleotide exchange factor VAV3 isoform X1 [K05730]
VAV1 (117076589): proto-oncogene vav [K05730]
VAV2 (117099200): guanine nucleotide exchange factor VAV2 isoform X1 [K05730]
TIAM1 (117095685): T-lymphoma invasion and metastasis-inducing protein 1 isoform X1 [K05731]
ENAH (117074011): enabled [K05746]
PFN3 (117065334): profilin-3 [K05759]
PFN1 (117067866): profilin-1 [K05759]
PFN2 (117084031): profilin-2 isoform X1 [K05759]
PLCB4 (117068469): 1-phosphatidylinositol 4,5-bisphosphate phosphodiesterase beta-4 isoform X1 [K05858; EC 3.1.4.11]
PLCB1 (117068471): 1-phosphatidylinositol 4,5-bisphosphate phosphodiesterase beta-1 isoform X1 [K05858; EC 3.1.4.11]
PLCB2 (117070870): 1-phosphatidylinositol 4,5-bisphosphate phosphodiesterase beta-2 isoform X1 [K05858; EC 3.1.4.11]
PLCB3 (117080608): 1-phosphatidylinositol 4,5-bisphosphate phosphodiesterase beta-3 [K05858; EC 3.1.4.11]
117091955: 1-phosphatidylinositol 4,5-bisphosphate phosphodiesterase epsilon-1 isoform X1 [K05860; EC 3.1.4.11]
PRKCI (117083715): protein kinase C iota type [K06069; EC 2.7.11.13]
PRKD3 (117062463): serine/threonine-protein kinase D3 isoform X1 [K06070; EC 2.7.11.13]
PRKD1 (117069868): serine/threonine-protein kinase D1 isoform X1 [K06070; EC 2.7.11.13]
PRKD2 (117091449): serine/threonine-protein kinase D2 isoform X1 [K06070; EC 2.7.11.13]
FARP2 (117094268): FERM, ARHGEF and pleckstrin domain-containing protein 2 isoform X1 [K06082]
PARD6G (117064197): LOW QUALITY PROTEIN: partitioning defective 6 homolog gamma [K06093]
PARD6B (117068925): partitioning defective 6 homolog beta [K06093]
PARD6A (117088453): partitioning defective 6 homolog alpha isoform X1 [K06093]
MAGI3 (117075767): membrane-associated guanylate kinase-related [K06112]
TLN2 (117070553): talin-2 isoform X1 [K06271]
TLN1 (117099000): talin-1 isoform X1 [K06271]
117090727: LOW QUALITY PROTEIN: vasodilator-stimulated phosphoprotein-like [K06274]
VASP (117091405): vasodilator-stimulated phosphoprotein isoform X1 [K06274]
RAPGEF1 (117073498): rap guanine nucleotide exchange factor 1 isoform X1 [K06277]
ITGAM (117087699): integrin alpha-M isoform X1 [K06461]
117090698: LOW QUALITY PROTEIN: integrin beta-2-like [K06464]
ITGB2 (117096348): LOW QUALITY PROTEIN: integrin beta-2 [K06464]
ITGA2B (117066881): integrin alpha-IIb isoform X1 [K06476]
ITGB3 (117067460): integrin beta-3 isoform X1 [K06493]
LAT (117087570): linker for activation of T-cells family member 1 isoform X1 [K07362]
NRAS (117074634): GTPase NRas [K07828]
RRAS (117091587): ras-related protein R-Ras isoform X1 [K07829]
MRAS (117084132): ras-related protein M-Ras isoform X1 [K07831]
RALA (117073171): ras-related protein Ral-A [K07834]
RALB (117095133): ras-related protein Ral-B [K07835]
RAP1B (117089777): ras-related protein Rap-1b [K07836]
117098609: ras-related protein Rap-1b-like [K07836]
RAC2 (117070036): ras-related C3 botulinum toxin substrate 2 [K07860]
RAC3 (117066362): ras-related C3 botulinum toxin substrate 3 isoform X1 [K07861]
SIPA1 (117081403): signal-induced proliferation-associated gene 1 [K08013]
RAPGEF3 (117090223): rap guanine nucleotide exchange factor 3 [K08014]
RASSF5 (117075886): ras association domain-containing protein 5 isoform X1 [K08015]
RAPGEF5 (117072401): Rap guanine nucleotide exchange factor 5 [K08019]
RAPGEF6 (117065906): rap guanine nucleotide exchange factor 6 isoform X1 [K08020]
ADCY1 (117073333): adenylate cyclase type 1 isoform X1 [K08041; EC 4.6.1.1]
ADCY2 (117064735): adenylate cyclase type 2 isoform X1 [K08042; EC 4.6.1.1]
ADCY3 (117062665): adenylate cyclase type 3 isoform X1 [K08043; EC 4.6.1.1]
ADCY4 (117069900): adenylate cyclase type 4 isoform X1 [K08044; EC 4.6.1.1]
ADCY5 (117083400): adenylate cyclase type 5 [K08045; EC 4.6.1.1]
ADCY6 (117090196): adenylate cyclase type 6 [K08046; EC 4.6.1.1]
ADCY7 (117087765): adenylate cyclase type 7 isoform X1 [K08047; EC 4.6.1.1]
ADCY8 (117079299): LOW QUALITY PROTEIN: adenylate cyclase type 8 [K08048; EC 4.6.1.1]
ADCY9 (117097725): adenylate cyclase type 9 isoform X1 [K08049; EC 4.6.1.1]
LPAR5 (117090633): lysophosphatidic acid receptor 5 [K08390]
RALGDS (117073836): LOW QUALITY PROTEIN: ral guanine nucleotide dissociation stimulator [K08732]
117087293: ral-GDS-related protein-like isoform X1 [K08732]
117072419: T-cell receptor beta chain V region [K10785]
117072420: T-cell receptor beta chain V region [K10785]
RASGRP2 (117081424): RAS guanyl-releasing protein 2 isoform X1 [K12361]
RASGRP3 (117062489): ras guanyl-releasing protein 3 isoform X1 [K12362]
ARAP3 (117065697): Arf-GAP with Rho-GAP domain, ANK repeat and PH domain-containing protein 3 [K12490]
THBS1 (117070884): thrombospondin-1 [K16857]
PGF (117069324): placenta growth factor isoform X1 [K16859]
PDGFB (117096471): platelet-derived growth factor subunit B [K17386]
DOCK4 (117073744): dedicator of cytokinesis protein 4 [K17697]
FYB1 (117065048): FYN binding protein [K17698]
SKAP1 (117067156): src kinase associated phosphoprotein 1 [K17699]
RAP1GAP (117093167): RAP1 GTPase activating protein 1 [K17700]
SIPA1L2 (117076647): signal-induced proliferation-associated 1 like protein 2 [K17702]
SIPA1L3 (117092458): signal-induced proliferation-associated 1 like protein 3 [K17703]
117082219: amyloid beta A4 precursor protein-binding family B member 1-interacting protein [K17704]
KRIT1 (117073646): krev interaction trapped protein 1 [K17705]
RGS14 (117065336): regulator of G-protein signaling 14 [K17706]
FGF1 (117065686): fibroblast growth factor 1 isoform X1 [K18496]
FGF2 (117085877): fibroblast growth factor 2 [K18497]
PRKCZ (117093432): protein kinase C zeta type isoform X1 [K18952; EC 2.7.11.13]
PRKCB (117087485): protein kinase C beta type isoform X1 [K19662; EC 2.7.11.13]
PRKCG (117091710): protein kinase C gamma type isoform X1 [K19663; EC 2.7.11.13]
FGF23 (117090674): fibroblast growth factor 23 [K22428]
FGF21 (117093783): fibroblast growth factor 21 [K22429]
FGF19 (117080426): fibroblast growth factor 19 [K22603]
EVL (117071392): Ena/VASP-like protein [K23487]
